Glycerophospholipid metabolism in Macrococcus brunensis

Class: Membrane lipid metabolism. Proteins placed by automatic annotation (unreviewed entries).

Member: glycerol-3-phosphate dehydrogenase [NAD(P)(+)] (EC 1.1.1.94); glycerol-3-phosphate dehydrogenase (NAD(+)) (EC 1.1.1.8). Genes: gpsA (ERX27_06080, A0A4R6BDR8)
  sn-glycerol 3-phosphate + NAD(+) = dihydroxyacetone phosphate + NADH + H(+) [RHEA:11092]
  sn-glycerol 3-phosphate + NADP(+) = dihydroxyacetone phosphate + NADPH + H(+) [RHEA:11096]
Member: heptaprenylglyceryl phosphate synthase (EC 2.5.1.n9). Genes: pcrB (ERX27_03935, A0A4V3BDG6)
  sn-glycerol 1-phosphate + all-trans-heptaprenyl diphosphate = 3-heptaprenyl-sn-glycero-1-phosphate + diphosphate [RHEA:33495]
